Organism: Salmonella enterica subsp. enterica serovar Typhimurium str. SL1344. Proteins placed by automatic annotation (unreviewed entries).

Sub-pathway: (S)-malate from isocitrate
Step 2 of 2: malate synthase (EC 2.3.3.9). Genes: aceB (SL1344_4118, A0A0H3NP22)
  glyoxylate + acetyl-CoA + H2O = (S)-malate + CoA + H(+) [RHEA:18181]

Pathway: glyoxylate cycle (carbohydrate metabolism) in Salmonella enterica subsp. enterica serovar Typhimurium str. SL1344.
